Choline biosynthesis I

Organism: Rosa chinensis
Source: Plant Reactome R-RCH-1119556; GO: choline biosynthetic process (GO:0042425)

Inferred computationally, by protein orthology, from the curated rice pathway; names of forms and residue numbers follow that pathway's proteins.

Parent pathway: Fatty acid and lipid metabolism

Steps in order:

Step 1: L-serine->ethanolamine+CO2
Reaction: L-Ser → ETA + CO2
Takes place in: cytosol
Catalyst: LOC112172154, carboxy-lyase activity (EC 4.1.1)
Where:
  L-Ser = L-serine zwitterion
  ETA = ethanolaminium(1+)
Next: step 2

Step 2: ethanolamine+ATP->phosphoryl-ethanolamine+ADP
Reaction: ETA + ATP → PETA + ADP
Takes place in: cytosol
Catalyst: Homologues of Ethanolamine kinase, ethanolamine kinase activity (EC 2.7.1.82)
Where:
  PETA = O-phosphoethanolamine
  Homologues of Ethanolamine kinase = any of LOC112200240, LOC112176350, LOC112189708, LOC112170248
Next: step 3

Step 3: phosphoryl-ethanolamine+SAM->N-methylethanolamine phosphate+SAH
Reaction: PETA + AdoMet → N-methylethanolamine phosphate + AdoHcy
Takes place in: cytosol
Where:
  AdoMet = S-adenosyl-L-methionine zwitterion
  AdoHcy = S-adenosyl-L-homocysteine zwitterion
Next: step 4

Step 4: N-methylethanolamine phosphate+SAM->N-dimethylethanolamine phosphate+SAH
Reaction: N-methylethanolamine phosphate + AdoMet → N,N-dimethylethanolamine phosphate + AdoHcy
Takes place in: cytosol
Catalyst: LOC112175261, phosphoethanolamine N-methyltransferase activity (EC 2.1.1.103)
Next: step 5

Step 5: N-dimethylethanolamine phosphate+SAM->phosphoryl-choline+SAH
Reaction: N,N-dimethylethanolamine phosphate + AdoMet → ChoP + AdoHcy
Takes place in: cytosol
Where:
  ChoP = phosphocholine

Members (6): LOC112170248, LOC112172154, LOC112175261, LOC112176350, LOC112189708, LOC112200240